Glyoxylate cycle in Deinococcus indicus

Class: Carbohydrate metabolism. Proteins placed by automatic annotation (unreviewed entries).

Sub-pathway: (S)-malate from isocitrate
Step 2 of 2: malate synthase (EC 2.3.3.9). Genes: CBQ26_10020 (A0A246BMF0)
  glyoxylate + acetyl-CoA + H2O = (S)-malate + CoA + H(+) [RHEA:18181]
